Pathway: Pantothenate and CoA biosynthesis - Methylocapsa sp. D3K7
KEGG pathway medk00770
Organism: Methylocapsa sp. D3K7 (Prokaryotes > Bacteria > Alphaproteobacteria > Methylocapsa)
The steps and any description are KEGG's general ones. This genome's genes are matched to them by orthology.
Class: Metabolism > Metabolism of cofactors and vitamins

Coenzyme A biosynthesis, pantothenate => CoA (module M00120, complete in this genome)
1) Pantothenate => D-4'-Phosphopantothenate. ATP + Pantothenate <=> ADP + D-4'-Phosphopantothenate (R03018, EC 2.7.1.33). Catalysed by type I pantothenate kinase: coaA (QEV83_12205).
2) D-4'-Phosphopantothenate => (R)-4'-Phosphopantothenoyl-L-cysteine. CTP + D-4'-Phosphopantothenate + L-Cysteine <=> CMP + Diphosphate + (R)-4'-Phosphopantothenoyl-L-cysteine (R04231, EC 6.3.2.5). Catalysed by phosphopantothenoylcysteine decarboxylase / phosphopantothenate---cysteine ligase: coaBC (QEV83_12630).
3) (R)-4'-Phosphopantothenoyl-L-cysteine => Pantetheine 4'-phosphate. (R)-4'-Phosphopantothenoyl-L-cysteine <=> Pantetheine 4'-phosphate + CO2 (R03269, EC 4.1.1.36). Catalysed by phosphopantothenoylcysteine decarboxylase / phosphopantothenate---cysteine ligase: coaBC.
4) Pantetheine 4'-phosphate <=> Dephospho-CoA. ATP + Pantetheine 4'-phosphate <=> Diphosphate + Dephospho-CoA (R03035, EC 2.7.7.3). Catalysed by pantetheine-phosphate adenylyltransferase: coaD (QEV83_04470).
5) Dephospho-CoA => CoA. ATP + Dephospho-CoA <=> ADP + CoA (R00130, EC 2.7.1.24). Catalysed by dephospho-CoA kinase: coaE (QEV83_12175).

Pantothenate biosynthesis, valine/L-aspartate => pantothenate (module M00119, partly present)
1) L-Valine <=> 3-Methyl-2-oxobutanoic acid. L-Valine + 2-Oxoglutarate <=> 3-Methyl-2-oxobutanoic acid + L-Glutamate (R01214, EC 2.6.1.42). Catalysed by branched-chain amino acid aminotransferase: QEV83_10225, QEV83_11715.
2) 3-Methyl-2-oxobutanoic acid => 2-Dehydropantoate. 5,10-Methylenetetrahydrofolate + 3-Methyl-2-oxobutanoic acid + H2O <=> Tetrahydrofolate + 2-Dehydropantoate (R01226, EC 2.1.2.11). Catalysed by 3-methyl-2-oxobutanoate hydroxymethyltransferase: panB (QEV83_00660).
3) 2-Dehydropantoate <=> (R)-Pantoate. Reaction R02472. No gene is listed for this step.
4) New starting compound: L-Aspartate => beta-Alanine. L-Aspartate <=> beta-Alanine + CO2 (R00489, EC 4.1.1.11). Catalysed by aspartate 1-decarboxylase: QEV83_17400.
5) (R)-Pantoate + beta-Alanine => Pantothenate. ATP + (R)-Pantoate + beta-Alanine <=> AMP + Diphosphate + Pantothenate (R02473, EC 6.3.2.1). Catalysed by pantoate--beta-alanine ligase: panC (QEV83_15755).

Further reactions
- 3-Aminopropanal => beta-Alanine. 3-Aminopropanal + NAD+ + H2O <=> beta-Alanine + NADH + H+ (R00904, EC 1.2.1.3). Catalysed by aldehyde dehydrogenase (NAD+): QEV83_12355.
- Pantetheine 4'-phosphate <=> Dephospho-CoA. Dephospho-CoA + H2O <=> Pantetheine 4'-phosphate + AMP (R03036, EC 3.6.1.9). Catalysed by nucleoside triphosphate diphosphatase: mazG (QEV83_00865).
- CoA + Apo-[acyl-carrier protein] => Acyl-carrier protein + Adenosine 3',5'-bisphosphate. CoA + Apo-[acyl-carrier protein] <=> Adenosine 3',5'-bisphosphate + Acyl-carrier protein (R01625, EC 2.7.8.7, 2.7.8.-). Catalysed by holo-[acyl-carrier protein] synthase: acpS (QEV83_11555); 4'-phosphopantetheinyl transferase: QEV83_06220.
- Pyruvate => (S)-2-Acetolactate. (S)-2-Acetolactate + CO2 <=> 2 Pyruvate (R00226, EC 2.2.1.6). Catalysed by acetolactate synthase I/II/III large subunit: QEV83_02745, QEV83_02785; acetolactate synthase I/III small subunit: ilvN (QEV83_02780).
- (S)-2-Acetolactate => (R)-2,3-Dihydroxy-3-methylbutanoate. (R)-2,3-Dihydroxy-3-methylbutanoate + NADP+ <=> (S)-2-Acetolactate + NADPH + H+ (R04439, EC 1.1.1.86). Catalysed by ketol-acid reductoisomerase: ilvC (QEV83_02765).
- (R)-2,3-Dihydroxy-3-methylbutanoate => 3-Methyl-2-oxobutanoic acid. (R)-2,3-Dihydroxy-3-methylbutanoate <=> 3-Methyl-2-oxobutanoic acid + H2O (R04441, EC 4.2.1.9). Catalysed by dihydroxy-acid dehydratase: ilvD (QEV83_07060).
- Pantetheine => Pantetheine 4'-phosphate. ATP + Pantetheine <=> ADP + Pantetheine 4'-phosphate (R02971, EC 2.7.1.33). Catalysed by type I pantothenate kinase: coaA.
- N-((R)-Pantothenoyl)-L-cysteine => (R)-4'-Phosphopantothenoyl-L-cysteine. ATP + N-((R)-Pantothenoyl)-L-cysteine <=> ADP + (R)-4'-Phosphopantothenoyl-L-cysteine (R04391, EC 2.7.1.33). Catalysed by type I pantothenate kinase: coaA.

Modules complete in this genome
- Valine/isoleucine biosynthesis, pyruvate => valine / 2-oxobutanoate => isoleucine (M00019)
- Coenzyme A biosynthesis, pantothenate => CoA (M00120)
